# Coenzyme metabolism > FMN/FAD biosynthesis > pyrimidine phosphatase (PyrP)

Organism: Phyllostachys edulis
Source: MapMan bin assignment (PLAZA 5.0)

Genes assigned to this bin (4):
PH02Gene39031 PH02Gene38707 PH02Gene33252 PH02Gene23338

Identifier: 7.10.6
Parent bin: Coenzyme metabolism > FMN/FAD biosynthesis
